Lysine metabolism in Isosphaera pallida ATCC 43644
Subsystem of EMBL GEMs Isosphaera pallida ATCC 43644, a genome-scale metabolic model of Isosphaera pallida ATCC 43644. It holds 6 reactions and 4 genes.
The model file names no subsystems; reactions are grouped by the subsystem or pathway that their identifiers have in BiGG, VMH, KEGG or MetaCyc, so a group may be only a fragment of its pathway.

1. Lysine oxygenase (LYSMO), EC 1.13.12.2
   L-Lysine + O2 -> CO2 + H+ + H2O + 5-Aminopentanamide  (cytosol)

2. APENTAMAH, EC 3.5.1.30
   H2O + 5-Aminopentanamide -> 5-Aminopentanoate + Ammonia  (cytosol)
   Genes: WP_013564233.1

3. 5-aminopentanoate:2-oxoglutarate aminotransferase (APTNAT), EC 2.6.1.48
   2-Oxoglutarate + 5-Aminopentanoate <-> L-Glutamate + 5-Oxopentanoate  (cytosol)

4. Glutarate-semialdehyde:NAD+ oxidoreductase (OXPTNDH), EC 1.2.1.20
   H2O + NAD+ + 5-Oxopentanoate -> 2 H+ + NADH + Glutarate  (cytosol)
   Genes: WP_013563558.1 or WP_013565738.1

5. Glutaryl-CoA synthetase (GLCOAS), EC 6.2.1.6
   ATP + CoA + Glutarate -> ADP + Phosphate + Glutaryl-CoA  (cytosol)
   Genes: WP_013564555.1

6. Glutaryl-CoA dehydrogenase (citosol) (GLUTCOADHc), EC 1.3.99.7
   FAD + H+ + Glutaryl-CoA -> Crotonoyl-CoA + CO2 + FADH2  (cytosol)